# Cysteine and methionine metabolism - Paracoccus sanguinis
KEGG pathway psan00270
Organism: Paracoccus sanguinis (Prokaryotes > Bacteria > Alphaproteobacteria > Paracoccus)
Derived from the reference map by orthology, which does not show that the pathway is active here.
Class: Metabolism > Amino acid metabolism

Cysteine and methionine are sulfur-containing amino acids. Cysteine is synthesized from serine through different pathways in different organism groups. In bacteria and plants, cysteine is converted from serine (via acetylserine) by transfer of hydrogen sulfide. In animals, methionine-derived homocysteine is used as sulfur source and its condensation product with serine (cystathionine) is converted to cysteine. Cysteine is metabolized to pyruvate in multiple routes. Methionine is an essential amino acid, which animals cannot synthesize. In bacteria and plants, methionine is synthesized from aspartate. S-Adenosylmethionine (SAM), synthesized from methionine and ATP, is a methyl group donor in many important transfer reactions including DNA methylation for regulation of gene expression. SAM may also be used to regenerate methionine in the methionine salvage pathway.

## Cysteine biosynthesis, serine => cysteine (module M00021, complete in this genome)
Step 1: L-Serine <=> O-Acetyl-L-serine. L-Serine + Acetyl-CoA <=> O-Acetyl-L-serine + CoA (R00586, EC 2.3.1.30). Catalysed by serine O-acetyltransferase: HGN31_00850, cysE (HGN31_04930).
Step 2: O-Acetyl-L-serine + Hydrogen sulfide => L-Cysteine. O-Acetyl-L-serine + Hydrogen sulfide <=> L-Cysteine + Acetate (R00897, EC 2.5.1.47). Catalysed by cysteine synthase: HGN31_02125.

## Methionine biosynthesis, aspartate => homoserine => methionine (module M00017, partly present)
Step 1: L-Aspartate => 4-Phospho-L-aspartate. ATP + L-Aspartate <=> ADP + 4-Phospho-L-aspartate (R00480, EC 2.7.2.4). Catalysed by aspartate kinase: HGN31_05205.
Step 2: 4-Phospho-L-aspartate => L-Aspartate 4-semialdehyde. L-Aspartate 4-semialdehyde + Orthophosphate + NADP+ <=> 4-Phospho-L-aspartate + NADPH + H+ (R02291, EC 1.2.1.11). Catalysed by aspartate-semialdehyde dehydrogenase: HGN31_07855.
Step 3: L-Aspartate 4-semialdehyde <=> L-Homoserine. L-Homoserine + NAD+ <=> L-Aspartate 4-semialdehyde + NADH + H+ (R01773, EC 1.1.1.3). Catalysed by homoserine dehydrogenase: HGN31_14905. Alternatively: L-Homoserine + NADP+ <=> L-Aspartate 4-semialdehyde + NADPH + H+ (R01775, EC 1.1.1.3). Catalysed by homoserine dehydrogenase: HGN31_14905.
Step 4: L-Homoserine <=> O-Succinyl-L-homoserine. Succinyl-CoA + L-Homoserine <=> CoA + O-Succinyl-L-homoserine (R01777, EC 2.3.1.46). Catalysed by homoserine O-acetyltransferase/O-succinyltransferase: HGN31_10735; homoserine O-succinyltransferase/O-acetyltransferase: HGN31_14210.
Step 5: O-Succinyl-L-homoserine => L-Cystathionine. Reaction R03260. No gene is listed for this step.
Step 6: From the product of step 3: L-Homoserine => O-Phospho-L-homoserine. Reaction R01771. No gene is listed for this step.
Step 7: O-Phospho-L-homoserine => L-Cystathionine. Reaction R13363. No gene is listed for this step.
Step 8: L-Cystathionine => L-Homocysteine. L-Cystathionine + H2O <=> L-Homocysteine + Ammonia + Pyruvate (R01286, EC 4.4.1.13). Catalysed by cysteine-S-conjugate beta-lyase: HGN31_08320.
Step 9: L-Homocysteine => L-Methionine. 5-Methyltetrahydrofolate + L-Homocysteine <=> Tetrahydrofolate + L-Methionine (R00946, EC 2.1.1.13). Catalysed by 5-methyltetrahydrofolate--homocysteine methyltransferase: metH (HGN31_02220).

## Methionine degradation (module M00035, partly present)
Step 1: L-Methionine => S-Adenosyl-L-methionine. Orthophosphate + Diphosphate + S-Adenosyl-L-methionine <=> ATP + L-Methionine + H2O (R00177, EC 2.5.1.6). Catalysed by S-adenosylmethionine synthetase: HGN31_00640.
Step 2: S-Adenosyl-L-methionine => S-Adenosyl-L-homocysteine. S-Adenosyl-L-methionine + DNA cytosine <=> S-Adenosyl-L-homocysteine + 5-Methylcytosine in DNA (R04858, EC 2.1.1.37). Catalysed by DNA (cytosine-5)-methyltransferase 1: HGN31_01810.
Step 3: S-Adenosyl-L-homocysteine => L-Homocysteine. S-Adenosyl-L-homocysteine + H2O <=> Adenosine + L-Homocysteine (R00192, EC 3.13.2.1). Catalysed by adenosylhomocysteinase: HGN31_06290.
Step 4: L-Serine + L-Homocysteine => L-Cystathionine. Reaction R01290. No gene is listed for this step.

## Further reactions
  5'-Methylthioadenosine => 5-Methylthio-D-ribose. 5'-Methylthioadenosine + H2O <=> Adenine + 5-Methylthio-D-ribose (R01401, EC 3.2.2.9). Catalysed by adenosylhomocysteine nucleosidase: HGN31_14185.
  5'-Methylthioadenosine => S-Methyl-5-thio-D-ribose 1-phosphate. 5'-Methylthioadenosine + Orthophosphate <=> Adenine + S-Methyl-5-thio-D-ribose 1-phosphate (R01402, EC 2.4.2.28). Catalysed by purine-nucleoside/S-methyl-5'-thioadenosine phosphorylase / adenosine deaminase: pgeF (HGN31_02755).
  S-Adenosyl-L-homocysteine => S-Ribosyl-L-homocysteine. S-Adenosyl-L-homocysteine + H2O <=> S-Ribosyl-L-homocysteine + Adenine (R00194, EC 3.2.2.9). Catalysed by adenosylhomocysteine nucleosidase: HGN31_14185.
  Methanethiol => L-Methionine. O-Acetyl-L-homoserine + Methanethiol <=> L-Methionine + Acetate (R00651, EC 2.5.1.49). Catalysed by O-acetylhomoserine (thiol)-lyase: HGN31_02685.
  L-Homoserine => O-Acetyl-L-homoserine. Acetyl-CoA + L-Homoserine <=> CoA + O-Acetyl-L-homoserine (R01776, EC 2.3.1.31). Catalysed by homoserine O-acetyltransferase/O-succinyltransferase: HGN31_10735; homoserine O-succinyltransferase/O-acetyltransferase: HGN31_14210.
  O-Acetyl-L-homoserine => L-Homocysteine. O-Acetyl-L-homoserine + Hydrogen sulfide <=> L-Homocysteine + Acetate (R01287, EC 2.5.1.49). Catalysed by O-acetylhomoserine (thiol)-lyase: HGN31_02685.
  O-Acetyl-L-homoserine => L-Homocysteine. O-Acetyl-L-homoserine + Thiosulfate + Thioredoxin + H+ <=> L-Homocysteine + Sulfite + Thioredoxin disulfide + Acetate (R02026). Catalysed by O-acetylhomoserine (thiol)-lyase: HGN31_02685.
  2-Oxobutanoate <=> (S)-2-Aminobutanoate. (S)-2-Aminobutanoate + 2-Oxoglutarate <=> 2-Oxobutanoate + L-Glutamate (R10991, EC 2.6.1.42). Catalysed by branched-chain amino acid aminotransferase: HGN31_05275.
  (S)-2-Aminobutanoate => gamma-L-Glutamyl-L-2-aminobutyrate. ATP + L-Glutamate + (S)-2-Aminobutanoate <=> ADP + Orthophosphate + gamma-L-Glutamyl-L-2-aminobutyrate (R10993, EC 6.3.2.2). Catalysed by glutamate---cysteine ligase: HGN31_03840.
  O-Succinyl-L-homoserine => L-Homocysteine. O-Succinyl-L-homoserine + Hydrogen sulfide <=> L-Homocysteine + Succinate (R01288, EC 2.5.1.-). Catalysed by O-succinylhomoserine sulfhydrylase: HGN31_00445.
  L-Cysteine <=> Pyruvate. L-Cysteine + H2O <=> Hydrogen sulfide + Pyruvate + Ammonia (R00782, EC 4.4.1.13). Catalysed by cysteine-S-conjugate beta-lyase: HGN31_08320.
  3-Sulfino-L-alanine => 3-Sulfinylpyruvate. 3-Sulfino-L-alanine + 2-Oxoglutarate <=> 3-Sulfinylpyruvate + L-Glutamate (R02619, EC 2.6.1.1). Catalysed by aspartate aminotransferase: HGN31_10170; aspartate aminotransferase: HGN31_08810.
  Mercaptopyruvate => Pyruvate. Mercaptopyruvate + Thioredoxin <=> Hydrogen sulfide + Pyruvate + Thioredoxin disulfide (R03105, EC 2.8.1.2). Catalysed by thiosulfate/3-mercaptopyruvate sulfurtransferase: HGN31_00380, sseA (HGN31_08815).
  L-Cysteine <=> Mercaptopyruvate. L-Cysteine + 2-Oxoglutarate <=> Mercaptopyruvate + Glutamate (R00896, EC 2.6.1.1). Catalysed by aspartate aminotransferase: HGN31_10170; aspartate aminotransferase: HGN31_08810.
  L-Cysteate <=> 3-Sulfopyruvate. L-Cysteate + 2-Oxoglutarate <=> 3-Sulfopyruvate + L-Glutamate (R02433, EC 2.6.1.1). Catalysed by aspartate aminotransferase: HGN31_10170; aspartate aminotransferase: HGN31_08810.
  L-Cystine => Thiocysteine. L-Cystine + H2O <=> Pyruvate + Ammonia + Thiocysteine (R02408, EC 4.4.1.13). Catalysed by cysteine-S-conjugate beta-lyase: HGN31_08320.
  L-Serine => Dehydroalanine. L-Serine <=> Dehydroalanine + H2O (R00590, EC 4.3.1.17). Catalysed by L-serine dehydratase: HGN31_04415.
  O-Phospho-L-serine <=> 3-Phosphonooxypyruvate. O-Phospho-L-serine + 2-Oxoglutarate <=> 3-Phosphonooxypyruvate + L-Glutamate (R04173, EC 2.6.1.52). Catalysed by phosphoserine aminotransferase: HGN31_11145.
  3-Phosphonooxypyruvate <=> 3-Phospho-D-glycerate. 3-Phospho-D-glycerate + NAD+ <=> 3-Phosphonooxypyruvate + NADH + H+ (R01513, EC 1.1.1.95). Catalysed by D-3-phosphoglycerate dehydrogenase / 2-oxoglutarate reductase: HGN31_11140.
  O-Phospho-L-serine => L-Cysteine. O-Phospho-L-serine + Hydrogen sulfide <=> L-Cysteine + Orthophosphate (R07274, EC 2.5.1.47). Catalysed by cysteine synthase: HGN31_02125.
  L-Methionine S-oxide => L-Methionine. L-Methionine + Thioredoxin disulfide + H2O <=> L-Methionine S-oxide + Thioredoxin (R02025, EC 1.8.4.14). Catalysed by L-methionine (R)-S-oxide reductase: HGN31_07965.
  (2R)-3-Sulfolactate <=> 3-Sulfopyruvate. (2R)-3-Sulfolactate + NAD+ <=> 3-Sulfopyruvate + NADH + H+ (R07136, EC 1.1.1.37). Catalysed by malate dehydrogenase: mdh (HGN31_04110).

## Modules complete in this genome
  Cysteine biosynthesis, serine => cysteine (M00021)
